Organism: Dendrothele bispora CBS 962.96. Proteins placed by automatic annotation (unreviewed entries).

Sub-pathway: (R)-lactate from methylglyoxal
Step 2 of 2: hydroxyacylglutathione hydrolase (EC 3.1.2.6). Genes: K435DRAFT_772239 (A0A4S8MZ99)
  an S-(2-hydroxyacyl)glutathione + H2O = a 2-hydroxy carboxylate + glutathione + H(+) [RHEA:21864]

Not placed at a step:
Other members. Genes: K435DRAFT_778952 (A0A4S8L4I5)

Pathway: methylglyoxal degradation (secondary metabolite metabolism) in Dendrothele bispora CBS 962.96.
